One subsystem of EMBL GEMs Mucilaginibacter gossypiicola Gh 48, a genome-scale metabolic model of Mucilaginibacter gossypiicola Gh 48: 8 reactions and 7 genes.
The model file names no subsystems; reactions are grouped by the subsystem or pathway that their identifiers have in BiGG, VMH, KEGG or MetaCyc, so a group may be only a fragment of its pathway.

1. Futalosine synthase
   Chorismate + H+ + IMP + Phosphoenolpyruvate -> CO2 + 2 Phosphate + Pyruvate + Futalosine  (cytosol)
   Genes: WP_091206997.1

2. Futalosine hydrolase, EC 3.2.2.26
   H2O + Futalosine -> Hypoxanthine + De-hypoxanthine futalosine  (cytosol)
   Genes: WP_091216351.1

3. Dehypoxanthinylfutalosine cyclase
   2 S-Adenosyl-L-methionine + 2 Flavodoxin reduced + De-hypoxanthine futalosine -> 2 5'-Deoxyadenosine + 2 Flavodoxin semi oxidized + 2 L-Methionine + Cyclic de-hypoxanthine futalosine  (cytosol)
   Genes: WP_091208559.1 or WP_091210468.1

4. 1,4-dihydroxy-6-naphthoate synthase
   Cyclic de-hypoxanthine futalosine -> 1,4-Dihydroxy-2-naphthoate + D-Glyceraldehyde  (cytosol)
   Genes: WP_091216359.1

5. Hydroxymethylpyrimidine kinase (CTP)
   4-Amino-5-hydroxymethyl-2-methylpyrimidine + CTP -> 4-Amino-2-methyl-5-phosphomethylpyrimidine + CDP + H+  (cytosol)
   Genes: WP_091208318.1

6. Hydroxymethylpyrimidine kinase (UTP)
   4-Amino-5-hydroxymethyl-2-methylpyrimidine + UTP -> 4-Amino-2-methyl-5-phosphomethylpyrimidine + H+ + UDP  (cytosol)
   Genes: WP_091208318.1

7. Hydroxymethylpyrimidine kinase (GTP)
   4-Amino-5-hydroxymethyl-2-methylpyrimidine + GTP -> 4-Amino-2-methyl-5-phosphomethylpyrimidine + GDP + H+  (cytosol)
   Genes: WP_091208318.1

8. Phosphopantothenate-cysteine ligase, EC 6.3.2.5
   D-4'-Phosphopantothenate + CTP + L-Cysteine -> N-((R)-4-Phosphopantothenoyl)-L-cysteine + CDP + H+ + Phosphate  (cytosol)
   Genes: WP_091219319.1

Subsystem: Vitamins and Cofactor Biosynthesis